MapMan bin: Coenzyme metabolism > lipoic acid biosynthesis
Species: Tarenaya hassleriana
Database: MapMan bin assignment (PLAZA 5.0)
Identifier: 7.15
Parent bin: Coenzyme metabolism
Child terms with annotated genes: Coenzyme metabolism > lipoic acid biosynthesis > lipoate synthase (1); Coenzyme metabolism > lipoic acid biosynthesis > lipoyltransferase (2)

Coenzyme metabolism > lipoic acid biosynthesis > lipoate synthase (1):
- THA.LOC104804071

Coenzyme metabolism > lipoic acid biosynthesis > lipoyltransferase (2):
- THA.LOC104803396
- THA.LOC104801054
